EMBL GEMs Pseudonocardia spinosispora DSM 44797: Alternate Carbon Metabolism
Organism: Pseudonocardia spinosispora DSM 44797
114 reactions and 134 genes.
The model file names no subsystems; reactions are grouped by the subsystem or pathway that their identifiers have in BiGG, VMH, KEGG or MetaCyc, so a group may be only a fragment of its pathway.

1. S-Propane-1,2-diol facilitated transport
   (S)-Propane-1,2-diol [extracellular space] <-> (S)-Propane-1,2-diol [cytosol]
   Genes: WP_028933872.1

2. Lacaldehyde reductase (S-propane-1,2-diol forming), EC 1.1.1.77
   H+ + L-Lactaldehyde + NADH <-> (S)-Propane-1,2-diol + NAD+  (cytosol)
   Genes: WP_028934791.1 or WP_037080210.1

3. Propanediol dehydratase, EC 4.2.1.28
   (S)-Propane-1,2-diol -> H2O + Propanal  (cytosol)
   Genes: WP_028937236.1 and WP_028937237.1 and WP_037080125.1

4. Aldehyde dehydrogenase (propanal, NADP)
   H2O + NADP+ + Propanal -> 2 H+ + NADPH + Propionate (n-C3:0)  (cytosol)
   Genes: WP_028937880.1

5. Acetate-CoA ligase (ADP-forming), EC 6.2.1.13
   ATP + CoA + Propionate (n-C3:0) -> ADP + Phosphate + Propanoyl-CoA  (cytosol)
   Genes: WP_028938013.1

6. 2-methylcitrate synthase, EC 2.3.3.5
   H2O + Oxaloacetate + Propanoyl-CoA -> 2-Methylcitrate + CoA + H+  (cytosol)
   Genes: WP_037076298.1

7. 2-methylcitrate dehydratase, EC 4.2.1.79
   2-Methylcitrate -> Cis-2-Methylaconitate + H2O  (cytosol)
   Genes: WP_028933604.1 or WP_028937802.1

8. 2-methylisocitrate dehydratase, EC 4.2.1.99
   Cis-2-Methylaconitate + H2O <-> Methylisocitrate  (cytosol)

9. Methylisocitrate lyase, EC 4.1.3.30
   Methylisocitrate <-> Pyruvate + Succinate  (cytosol)
   Genes: WP_028937383.1 or WP_037081418.1

10. 2-dehydro-3-deoxy-6-phosphogalactonate aldolase, EC 4.1.2.55
   2-Dehydro-3-deoxy-D-galactonate 6-phosphate <-> Glyceraldehyde 3-phosphate + Pyruvate  (cytosol)

11. 2hh24dd hydratase
   H2O + 2-Hydroxyhepta-2-4-dienedioate -> 2,4-Dihydroxyhept-2-enedioate  (cytosol)
   Genes: WP_028933288.1 or WP_028935721.1

12. 2,4-dihydroxyhept-2-ene-1,7-dioic acid aldolase, EC 4.1.2.52
   2,4-Dihydroxyhept-2-enedioate -> Pyruvate + Succinic semialdehyde  (cytosol)

13. 3-hydroxycinnamate hydroxylase, EC 1.14.13.127
   3-hydroxycinnamic acid + H+ + NADH + O2 -> 2,3-dihydroxicinnamic acid + H2O + NAD+  (cytosol)
   Genes: WP_037075953.1

14. 2,3-dihydroxycinnamate 1,2-dioxygenase, EC 1.13.11.16
   2,3-dihydroxicinnamic acid + O2 -> H+ + 2-hydroxy-6-ketononatrienedioate  (cytosol)
   Genes: WP_028936189.1

15. 2-hydroxy-6-ketononotrienedioate hydrolase, EC 3.7.1.14
   H2O + 2-hydroxy-6-ketononatrienedioate -> Fumarate + H+ + 2-Oxopent-4-enoate  (cytosol)
   Genes: WP_037078517.1

16. 2-oxopent-4-enoate hydratase, EC 4.2.1.80
   H2O + 2-Oxopent-4-enoate -> 4-Hydroxy-2-oxopentanoate  (cytosol)
   Genes: WP_028933766.1 or WP_028935721.1

17. 4-hydroxy-2-oxopentanoate aldolase, EC 4.1.3.39
   4-Hydroxy-2-oxopentanoate -> Acetaldehyde + Pyruvate  (cytosol)
   Genes: WP_028933185.1 or WP_028937035.1

18. Aldehyde dehydrogenase (acetaldehyde, NAD), EC 1.2.1.5
   Acetaldehyde + H2O + NAD+ -> Acetate + 2 H+ + NADH  (cytosol)
   Genes: WP_028932677.1 or WP_028937880.1 or WP_028938671.1 or WP_028938787.1 or WP_037081434.1

19. Aldehyde dehydrogenase (acetaldehyde, NADP), EC 1.2.1.5
   Acetaldehyde + H2O + NADP+ -> Acetate + 2 H+ + NADPH  (cytosol)
   Genes: WP_028937880.1

20. 3-(3-hydroxy-phenyl)propionate hydroxylase, EC 1.14.13.127
   3-(3-hydroxy-phenyl)propionate + H+ + NADH + O2 -> 3-(2,3-Dihydroxyphenyl)propanoate + H2O + NAD+  (cytosol)
   Genes: WP_037075953.1

21. 2,3-dihydroxypheylpropionate 1,2-dioxygenase, EC 1.13.11.16
   3-(2,3-Dihydroxyphenyl)propanoate + O2 -> H+ + 2-Hydroxy-6-oxonona-2,4-diene-1,9-dioate  (cytosol)
   Genes: WP_028936189.1

22. 2-hydroxy-6-ketonona-2,4-dienedioic acid hydrolase, EC 3.7.1.14
   H2O + 2-Hydroxy-6-oxonona-2,4-diene-1,9-dioate -> H+ + 2-Oxopent-4-enoate + Succinate  (cytosol)
   Genes: WP_037078517.1

23. 5-dehydro-D-gluconate reductase, EC 1.1.1.69
   5-Dehydro-D-gluconate + H+ + NADPH <-> D-Gluconate + NADP+  (cytosol)
   Genes: WP_028932583.1 or WP_028936765.1

24. Gluconokinase, EC 2.7.1.12
   ATP + D-Gluconate -> 6-Phospho-D-gluconate + ADP + H+  (cytosol)
   Genes: WP_037078900.1

25. N-acetylmuramate 6-phosphate hydrolase, EC 4.2.1.126
   N-acetylmuramate 6-phosphate + H2O -> N-Acetyl-D-glucosamine 6-phosphate + D-Lactate  (cytosol)
   Genes: WP_084216535.1

26. N-acetylglucosamine-6-phosphate deacetylase, EC 3.5.1.25
   N-Acetyl-D-glucosamine 6-phosphate + H2O -> Acetate + D-Glucosamine 6-phosphate  (cytosol)
   Genes: WP_028935962.1

27. Glucosamine-6-phosphate deaminase, EC 3.5.99.6
   D-Glucosamine 6-phosphate + H2O -> D-Fructose 6-phosphate + Ammonium  (cytosol)
   Genes: WP_028935963.1

28. Mannose-6-phosphate isomerase, EC 5.3.1.8
   D-Mannose 6-phosphate <-> D-Fructose 6-phosphate  (cytosol)
   Genes: WP_028932576.1 or WP_028936658.1

29. N-acetylmannosamine 6-phosphate epimerase, EC 5.1.3.9
   N-Acetyl-D-mannosamine 6-phosphate <-> N-Acetyl-D-glucosamine 6-phosphate  (cytosol)

30. N-Acetylneuraminate lyase, EC 4.1.3.3
   N-Acetylneuraminate -> N-Acetyl-D-mannosamine + Pyruvate  (cytosol)
   Genes: WP_028936546.1

31. N-acetyl-D-mannosamine kinase, EC 2.7.1.60
   N-Acetyl-D-mannosamine + ATP -> N-Acetyl-D-mannosamine 6-phosphate + ADP + H+  (cytosol)

32. Alcohol dehydrogenase (methanol), EC 1.1.1.244
   Methanol + NAD+ <-> Formaldehyde + H+ + NADH  (cytosol)
   Genes: WP_084216064.1

33. Alcohol dehydrogenase (glycerol), EC 1.1.1.72
   D-Glyceraldehyde + H+ + NADH <-> Glycerol + NAD+  (cytosol)
   Genes: WP_028934441.1 or WP_028935621.1 or WP_028936457.1

34. Glycerol kinase, EC 2.7.1.30
   ATP + Glycerol -> ADP + Glycerol 3-phosphate + H+  (cytosol)
   Genes: WP_028936593.1

35. Alcohol dehydrogenase (butanol), EC 1.1.1, 1.1.1.-
   NAD+ + Butanol <-> Butanal + H+ + NADH  (cytosol)
   Genes: WP_028932663.1 or WP_028934441.1 or WP_084216064.1

36. Aldehyde dehydrogenase (butanal, NAD)
   Butanal + H2O + NAD+ -> Butyrate (n-C4:0) + 2 H+ + NADH  (cytosol)
   Genes: WP_028932677.1

37. Aldehyde dehydrogenase (phenylacetaldehyde, NAD), EC 1.2.1.5
   H2O + NAD+ + Phenylacetaldehyde <-> 2 H+ + NADH + Phenylacetic acid  (cytosol)
   Genes: WP_037075651.1 or WP_084215954.1

38. Phenylacetate-CoA ligase, EC 6.2.1.30
   ATP + CoA + Phenylacetic acid -> AMP + Phenylacetyl-CoA + Diphosphate  (cytosol)
   Genes: WP_028932674.1 or WP_028936949.1

39. Ring 1,2-phenylacetyl-CoA epoxidase (NADPH)
   H+ + NADPH + O2 + Phenylacetyl-CoA -> H2O + NADP+ + Ring 1,2-epoxyphenylacetyl-CoA  (cytosol)
   Genes: WP_028937105.1 and WP_028938152.1 and WP_028938153.1 and WP_028938154.1 and WP_084216758.1

40. Ring 1,2-epoxyphenylacetyl-CoA isomerase (oxepin-CoA forming)
   Ring 1,2-epoxyphenylacetyl-CoA <-> 2-oxepin-2(3H)-ylideneacetyl-CoA  (cytosol)
   Genes: WP_051342268.1

41. Oxepin-CoA hydrolase/ 3-oxo-5,6-dehydrosuberyl-CoA semialdehyde dehydrogenase (NADP+)
   2-oxepin-2(3H)-ylideneacetyl-CoA + 2 H2O + NADP+ -> 3-oxo-5,6-dehydrosuberyl-CoA + 2 H+ + NADPH  (cytosol)
   Genes: WP_028932675.1

42. 3-oxo-5,6-dehydrosuberyl-CoA thiolase, EC 2.3.1.223
   3-oxo-5,6-dehydrosuberyl-CoA + CoA -> 2,3-dehydroadipyl-CoA + Acetyl-CoA  (cytosol)
   Genes: WP_028937851.1 and WP_051342268.1

43. 2,3-dehydroadipyl-CoA hydratase, EC 4.2.1.17
   2,3-dehydroadipyl-CoA + H2O <-> (3S)-3-Hydroxyadipyl-CoA  (cytosol)
   Genes: WP_051342734.1 or WP_084215889.1 or WP_084216685.1

44. 3-hydroxyadipyl-CoA dehydrogenase (NAD+), EC 1.1.1.35
   (3S)-3-Hydroxyadipyl-CoA + NAD+ <-> H+ + NADH + 3-Oxoadipyl-CoA  (cytosol)
   Genes: WP_028933680.1

45. Allantoate amidohydrolase, EC 3.5.3.9
   Allantoate + 2 H+ + 2 H2O -> CO2 + 2 Ammonium + (-)-Ureidoglycolate  (cytosol)
   Genes: WP_028935776.1 or WP_028936081.1

46. Altronate hydrolase, EC 4.2.1.7
   D-Altronate -> 2-Dehydro-3-deoxy-D-gluconate + H2O  (cytosol)
   Genes: WP_028933168.1

47. 2-dehydro-3-deoxygluconokinase, EC 2.7.1.45
   2-Dehydro-3-deoxy-D-gluconate + ATP -> 2-Dehydro-3-deoxy-D-gluconate 6-phosphate + ADP + H+  (cytosol)
   Genes: WP_037075934.1

48. L-fucose isomerase, EC 5.3.1.3
   D Arabinose <-> D-Ribulose  (cytosol)

49. L-arabinose isomerase, EC 5.3.1.4
   L-Arabinose <-> L-Ribulose  (cytosol)

50. L-ribulokinase (L-ribulose), EC 2.7.1.16
   ATP + L-Ribulose -> ADP + H+ + L-Ribulose 5-phosphate  (cytosol)
   Genes: WP_084215784.1

51. L-ribulose-phosphate 4-epimerase, EC 5.1.3.4
   L-Ribulose 5-phosphate <-> D-Xylulose 5-phosphate  (cytosol)
   Genes: WP_028935276.1

52. Arginine deiminase, EC 3.5.3.6
   L-Arginine + H2O -> L-Citrulline + Ammonium  (cytosol)
   Genes: WP_037077066.1 or WP_051342517.1

53. 3,5-cyclic-nucleotide phosphodiesterase
   H2O + Cyclic diguanosine monophosphate -> H+ + 5-Phosphoguanylyl(3->5)guanosine  (cytosol)
   Genes: WP_037075869.1 or WP_051341986.1 or WP_084216554.1 or WP_084216630.1

54. Cytidine hydrolase, EC 3.2.2.8
   Cytidine + H2O -> Cytosine + D-Ribose  (cytosol)
   Genes: WP_028932709.1

55. Ribokinase, EC 2.7.1.15
   ATP + D-Ribose -> ADP + H+ + Alpha-D-Ribose 5-phosphate  (cytosol)
   Genes: WP_028932327.1 or WP_028936083.1 or WP_028938117.1 or WP_051342778.1

56. Deoxyribokinase, EC 2.7.1.15
   ATP + Deoxyribose -> 2-Deoxy-D-ribose 5-phosphate + ADP + H+  (cytosol)
   Genes: WP_028936083.1 or WP_051342778.1

57. Deoxyribose-phosphate aldolase, EC 4.1.2.4
   2-Deoxy-D-ribose 5-phosphate -> Acetaldehyde + Glyceraldehyde 3-phosphate  (cytosol)
   Genes: WP_028937566.1

58. D(-)-tartrate dehydratase, EC 4.2.1.81
   D-tartrate -> H2O + Oxaloacetate  (cytosol)
   Genes: WP_028932849.1

59. L-fucose isomerase, EC 5.3.1.3
   L-Fucose <-> L-fuculose  (cytosol)
   Genes: WP_028933069.1

60. L-fuculokinase, EC 2.7.1.51
   ATP + L-fuculose -> ADP + L-Fuculose 1-phosphate + H+  (cytosol)

61. L-fuculose 1-phosphate aldolase, EC 4.1.2.17
   L-Fuculose 1-phosphate <-> Dihydroxyacetone phosphate + L-Lactaldehyde  (cytosol)
   Genes: WP_028933224.1

62. Rhamnulose-1-phosphate aldolase, EC 4.1.2.19
   L-Rhamnulose 1-phosphate <-> Dihydroxyacetone phosphate + L-Lactaldehyde  (cytosol)

63. Lactaldehyde dehydrogenase, EC 1.2.1.22
   H2O + L-Lactaldehyde + NAD+ -> 2 H+ + L-Lactate + NADH  (cytosol)
   Genes: WP_028932663.1 or WP_028932677.1 or WP_028936457.1 or WP_028937880.1 or WP_084216358.1

64. Fructose-1-phosphate kinase, EC 2.7.1.56
   ATP + D-Fructose 1-phosphate -> ADP + D-Fructose 1,6-bisphosphate + H+  (cytosol)
   Genes: WP_028932759.1

65. Galactarate dehydratase, EC 4.2.1.42
   D-Galactarate -> 5-Dehydro-4-deoxy-D-glucarate + H2O  (cytosol)
   Genes: WP_028933168.1

66. 5-dehydro-4-deoxyglucarate aldolase, EC 4.1.2.20
   5-Dehydro-4-deoxy-D-glucarate -> 2-Hydroxy-3-oxopropanoate + Pyruvate  (cytosol)
   Genes: WP_028934232.1

67. Hydroxypyruvate isomerase, EC 5.3.1.22
   Hydroxypyruvate <-> 2-Hydroxy-3-oxopropanoate  (cytosol)
   Genes: WP_028937042.1 or WP_037079054.1

68. Tartronate semialdehyde reductase, EC 1.1.1.60
   2-Hydroxy-3-oxopropanoate + H+ + NADH <-> (R)-Glycerate + NAD+  (cytosol)
   Genes: WP_028936216.1 or WP_028936437.1 or WP_028937034.1

69. L-galactonate oxidoreductase, EC 1.1.1.
   L-Galactonate + NAD+ -> H+ + NADH + D-Tagaturonate  (cytosol)
   Genes: WP_028938440.1

70. Tagaturonate reductase, EC 1.1.1.58
   D-Altronate + NAD+ <-> H+ + NADH + D-Tagaturonate  (cytosol)

71. Galactonate dehydratase, EC 4.2.1.6
   D-Galactonate -> 2-Dehydro-3-deoxy-D-galactonate + H2O  (cytosol)
   Genes: WP_028933691.1

72. 2-dehydro-3-deoxygalactonokinase, EC 2.7.1.58
   2-Dehydro-3-deoxy-D-galactonate + ATP -> 2-Dehydro-3-deoxy-D-galactonate 6-phosphate + ADP + H+  (cytosol)

73. Galactokinase, EC 2.7.1.6
   ATP + D-Galactose <-> ADP + Alpha-D-Galactose 1-phosphate + H+  (cytosol)
   Genes: WP_028937063.1

74. Glucarate dehydratase, EC 4.2.1.40
   D-Glucarate -> 5-Dehydro-4-deoxy-D-glucarate + H2O  (cytosol)
   Genes: WP_028938718.1

75. Glucuronate isomerase (D-glucuronate), EC 5.3.1.12
   D-Glucuronate <-> D-Fructuronate  (cytosol)

76. Mannonate oxidoreductase, EC 1.1.1.57
   D-Mannonate + NAD+ <-> D-Fructuronate + H+ + NADH  (cytosol)
   Genes: WP_028932210.1

77. Hexokinase (D-fructose:ATP), EC 2.7.1.4
   ATP + D-Fructose -> ADP + D-Fructose 6-phosphate + H+  (cytosol)
   Genes: WP_028934341.1

78. Hydroxypyruvate reductase (NADH), EC 1.1.1.81
   H+ + Hydroxypyruvate + NADH -> (R)-Glycerate + NAD+  (cytosol)
   Genes: WP_028937783.1 or WP_051343377.1

79. Ketoinositol reductase
   Myo-Inositol + NADP+ <-> H+ + NADPH + 2-Inosose  (cytosol)
   Genes: WP_028938174.1 or WP_084216760.1

80. B-galactosidase, EC 3.2.1.23
   H2O + Lactose -> D-Galactose + D-Glucose  (periplasm)

81. Malate decarboxylating oxidoreductase (decarboxylating), EC 1.1.1.83
   D-Malate + NAD+ -> CO2 + NADH + Pyruvate  (cytosol)
   Genes: WP_028937419.1

82. Methylmalonyl-CoA mutase
   Succinyl-CoA -> (S)-Methylmalonyl-CoA  (cytosol)
   Genes: WP_028937308.1

83. Methylmalonyl-CoA epimerase, EC 5.1.99.1
   (R)-Methylmalonyl-CoA <-> (S)-Methylmalonyl-CoA  (cytosol)
   Genes: WP_028937656.1 or WP_051343083.1

84. Methylmalonyl-CoA mutase, EC 5.4.99.2
   Succinyl-CoA -> (R)-Methylmalonyl-CoA  (cytosol)
   Genes: WP_028936547.1 or WP_028937308.1 or (WP_028933063.1 and WP_028933064.1) or (WP_028936951.1 and WP_084216506.1)

85. D-mannonate hydrolyase, EC 4.2.1.8
   D-Mannonate -> 2-Dehydro-3-deoxy-D-gluconate + H2O  (cytosol)

86. Phosphoglycolate phosphatase, EC 3.1.3.18
   2-Phosphoglycolate + H2O -> Glycolate + Phosphate  (cytosol)
   Genes: WP_028932770.1 or WP_028933324.1 or WP_028938495.1

87. Glycolate oxidase
   Glycolate + Ubiquinone-8 -> Glyoxylate + Ubiquinol-8  (cytosol)
   Genes: WP_028935383.1 or (WP_028932510.1 and WP_051341326.1 and WP_084215709.1)

88. Glycolate oxidase
   Glycolate + Menaquinone 8 -> Glyoxylate + Menaquinol 8  (cytosol)
   Genes: WP_028935383.1 or (WP_028932510.1 and WP_051341326.1 and WP_084215709.1)

89. Glycolate oxidase
   2-Demethylmenaquinone 8 + Glycolate -> 2-Demethylmenaquinol 8 + Glyoxylate  (cytosol)
   Genes: WP_028935383.1 or (WP_028932510.1 and WP_051341326.1 and WP_084215709.1)

90. Phosphomannomutase, EC 5.4.2.8
   D-Mannose 1-phosphate <-> D-Mannose 6-phosphate  (cytosol)
   Genes: WP_028936586.1 or WP_028937598.1 or WP_051342887.1

91. Mannose 6-phosphate phosphatase
   H2O + D-Mannose 6-phosphate -> D-Mannose + Phosphate  (cytosol)
   Genes: WP_028935428.1

92. L-rhamnose isomerase, EC 5.3.1.14
   L-Rhamnose <-> L-Rhamnulose  (cytosol)
   Genes: WP_028934986.1

93. Rhamnulokinase, EC 2.7.1.5
   ATP + L-Rhamnulose -> ADP + H+ + L-Rhamnulose 1-phosphate  (cytosol)
   Genes: WP_037075463.1

94. Taurine dioxygenase, EC 1.14.11.17
   2-Oxoglutarate + O2 + Taurine -> Aminoacetaldehyde + CO2 + H+ + Sulfite + Succinate  (cytosol)
   Genes: WP_084216644.1

95. UDPglucose 4-epimerase, EC 5.1.3.2
   UDPglucose <-> UDPgalactose  (cytosol)
   Genes: WP_028932844.1 or WP_028933859.1 or WP_028934821.1 or WP_028936023.1 or WP_084216003.1

96. Uridine hydrolase, EC 3.2.2.3
   H2O + Uridine -> D-Ribose + Uracil  (cytosol)
   Genes: WP_028932709.1

97. 3-methyl-2-oxopentanoate dehydrogenase (ferredoxin)
   (S)-3-Methyl-2-oxopentanoate + CoA + Ferredoxin (oxidized form 4:2) <-> CO2 + H+ + 2-Methylbutanoyl-CoA + Ferredoxin (reduced form 4:2)  (cytosol)

98. Xylose isomerase, EC 5.3.1.5
   D-Xylose <-> D-Xylulose  (cytosol)

99. Xylulokinase, EC 2.7.1.17
   ATP + D-Xylulose -> ADP + H+ + D-Xylulose 5-phosphate  (cytosol)
   Genes: WP_028938449.1 or WP_084215726.1

100. Amylomaltase (maltotriose), EC 2.4.1.25
   Maltose + Maltotriose -> D-Glucose + Maltotetraose  (cytosol)
   Genes: WP_028936760.1

101. Amylomaltase (maltotetraose), EC 2.4.1.25
   Maltose + Maltotetraose -> D-Glucose + Maltopentaose  (cytosol)
   Genes: WP_028936760.1

102. Amylomaltase (maltopentaose), EC 2.4.1.25
   Maltose + Maltopentaose -> D-Glucose + Maltohexaose  (cytosol)
   Genes: WP_028936760.1

103. Amylomaltase (maltohexaose), EC 2.4.1.25
   Maltose + Maltohexaose -> D-Glucose + Maltoheptaose  (cytosol)
   Genes: WP_028936760.1

104. Maltodextrin phosphorylase (maltopentaose), EC 2.4.1.1
   Maltopentaose + Phosphate <-> D-Glucose 1-phosphate + Maltotetraose  (cytosol)

105. Phosphoglucomutase, EC 5.4.2.5
   D-Glucose 1-phosphate <-> D-Glucose 6-phosphate  (cytosol)
   Genes: WP_028934375.1 or WP_084216378.1

106. Alpha,alpha-trehalose-phosphate synthase (UDP-forming), EC 2.4.1.15
   D-Glucose 6-phosphate + UDPglucose -> H+ + Alpha,alpha'-Trehalose 6-phosphate + UDP  (cytosol)
   Genes: WP_051343232.1

107. Trehalose-6-phosphate hydrolase, EC 3.2.1.93
   H2O + Alpha,alpha'-Trehalose 6-phosphate -> D-Glucose 6-phosphate + D-Glucose  (cytosol)
   Genes: WP_028937269.1

108. Trehalose-phosphatase, EC 3.1.3.12
   H2O + Alpha,alpha'-Trehalose 6-phosphate -> Phosphate + Trehalose  (cytosol)
   Genes: WP_028937646.1

109. Maltose trehalose isomerase, EC 5.4.99.16
   Trehalose <-> Maltose  (cytosol)
   Genes: WP_028937274.1 or WP_051343078.1

110. Maltodextrin glucosidase (maltotetraose)
   H2O + Maltotetraose -> D-Glucose + Maltotriose  (cytosol)

111. Maltooligosyltrehalose synthase (maltotetraose)
   Maltotetraose -> Maltosyltrehalose  (cytosol)

112. Maltooligosyltrehalose trehalohydrolase (maltosyltrehalose)
   H2O + Maltosyltrehalose -> Maltose + Trehalose  (cytosol)

113. Formyl-CoA Transferase, EC 2.8.3.16
   Formyl-CoA + Oxalate <-> Formate + Oxalyl-CoA  (cytosol)
   Genes: WP_028934997.1

114. Oxalyl-CoA decarboxylase, EC 4.1.1.8
   H+ + Oxalyl-CoA -> CO2 + Formyl-CoA  (cytosol)